Prevotella sp oral taxon 473 str F0040 (ModelSEED/AGORA2_models): Tyrosine, Tryptophan, and Phenylalanine Metabolism
Organism: Alloprevotella sp. oral taxon 473
12 reactions and 12 genes.
The model file names no subsystems; reactions are grouped by the subsystem or pathway that their identifiers have in BiGG, VMH, KEGG or MetaCyc, so a group may be only a fragment of its pathway.

reaction | equation | compartment | EC | gene rule | PMID
3-deoxy-D-arabino-heptulosonate 7-phosphate synthetase | D-Erythrose 4-phosphate + H2O + Phosphoenolpyruvate => 2-Dehydro-3-deoxy-D-arabino-heptonate 7-phosphate + phosphate | cytoplasm | 4.1.2.15 | unknown genes and HMPREF9999_RS06355 | -
3-dehydroquinate synthase | 2-Dehydro-3-deoxy-D-arabino-heptonate 7-phosphate => 3-Dehydroquinate + phosphate | cytoplasm | 4.2.3.4 | HMPREF9999_RS07380 | -
3-dehydroquinate dehydratase, irreversible | 3-Dehydroquinate => 3-Dehydroshikimate + H2O | cytoplasm | 4.2.1.10 | HMPREF9999_RS02960 | -
shikimate dehydrogenase | 3-Dehydroshikimate + H+ + NADPH <=> NADP+ + Shikimate | cytoplasm | 1.1.1.25 | HMPREF9999_RS04325 | -
shikimate kinase | ATP + Shikimate => ADP + H+ + Shikimate 5-phosphate | cytoplasm | 2.7.1.71 | HMPREF9999_RS03885 | -
3-phosphoshikimate 1-carboxyvinyltransferase | Phosphoenolpyruvate + Shikimate 5-phosphate <=> 5-O-(1-Carboxyvinyl)-3-phosphoshikimate + phosphate | cytoplasm | 2.5.1.19 | HMPREF9999_RS05370 | -
chorismate synthase | 5-O-(1-Carboxyvinyl)-3-phosphoshikimate => chorismate + phosphate | cytoplasm | 4.2.3.5 | HMPREF9999_RS00900 | -
anthranilate synthase | chorismate + L-glutamine => anthranilate + L-glutamate + H+ + Pyruvate | cytoplasm | 4.1.3.27 | HMPREF9999_RS05795 and unknown gene | -
Tyrosine Transaminase | 2-Oxoglutarate + L-tyrosine <=> 3-(4-hydroxyphenyl)pyruvate + L-glutamate | cytoplasm | 2.6.1.1, 2.6.1.5, 2.6.1.57, 2.6.1.9 | HMPREF9999_RS01485 or HMPREF9999_RS05930 | -
indole-3-glycerol-phosphate synthase | 1-(2-Carboxyphenylamino)-1-deoxy-D-ribulose 5-phosphate + H+ => C-(3-Indolyl)-glycerol 3-phosphate + CO2 + H2O | cytoplasm | 4.1.1.48 | HMPREF9999_RS05765 | -
tryptophan synthase (indoleglycerol phosphate) | C-(3-Indolyl)-glycerol 3-phosphate + L-serine => Glyceraldehyde 3-phosphate + H2O + L-tryptophan | cytoplasm | 4.2.1.20 | HMPREF9999_RS05800 and unknown gene | -
tryptophan synthase (indole) | Indole + L-serine => H2O + L-tryptophan | cytoplasm | 4.2.1.122, 4.2.1.20 | unknown gene and HMPREF9999_RS05800 | -